Lyases: phosphorus-oxygen lyases (EC 4.6) in the metabolic network rhea_THEAC of Thermoplasma acidophilum (strain ATCC 25905 / DSM 1728 / JCM 9062 / NBRC 15155 / AMRC-C165)

- cyclic pyranopterin monophosphate synthase: (8S)-3',8-cyclo-7,8-dihydroguanosine 5'-triphosphate <=> cyclic pyranopterin phosphate + diphosphate [generic compartment 1]. Genes: Ta0492. EC 4.6.1.17
